Phenylalanine, tyrosine and tryptophan biosynthesis - Paraburkholderia kirstenboschensis
KEGG pathway pkf00400
Organism: Paraburkholderia kirstenboschensis (Prokaryotes > Bacteria > Betaproteobacteria > Paraburkholderia)
Derived from the reference map by orthology, which does not show that the pathway is active here.
Class: Metabolism > Amino acid metabolism

## Shikimate pathway, phosphoenolpyruvate + erythrose-4P => chorismate (module M00022, complete in this genome)
Step 1: Phosphoenolpyruvate + D-Erythrose 4-phosphate => 2-Dehydro-3-deoxy-D-arabino-heptonate 7-phosphate. Phosphoenolpyruvate + D-Erythrose 4-phosphate + H2O <=> 2-Dehydro-3-deoxy-D-arabino-heptonate 7-phosphate + Orthophosphate (R01826, EC 2.5.1.54). Catalysed by 3-deoxy-7-phosphoheptulonate synthase: RW095_18550, aroG (RW095_37570).
Step 2: 2-Dehydro-3-deoxy-D-arabino-heptonate 7-phosphate => 3-Dehydroquinate. 2-Dehydro-3-deoxy-D-arabino-heptonate 7-phosphate <=> 3-Dehydroquinate + Orthophosphate (R03083, EC 4.2.3.4). Catalysed by 3-dehydroquinate synthase: aroB (RW095_33615).
Step 3: 3-Dehydroquinate <=> 3-Dehydroshikimate. 3-Dehydroquinate <=> 3-Dehydroshikimate + H2O (R03084, EC 4.2.1.10). Catalysed by 3-dehydroquinate dehydratase II: RW095_16725, aroQ (RW095_17170), aroQ (RW095_32735), aroQ (RW095_10995).
Step 4: 3-Dehydroshikimate <=> Shikimate. Shikimate + NADP+ <=> 3-Dehydroshikimate + NADPH + H+ (R02413, EC 1.1.1.25). Catalysed by shikimate dehydrogenase: aroE (RW095_17160), aroE (RW095_32705).
Step 5: Shikimate => Shikimate 3-phosphate. ATP + Shikimate <=> ADP + Shikimate 3-phosphate (R02412, EC 2.7.1.71). Catalysed by shikimate kinase: RW095_33620.
Step 6: Shikimate 3-phosphate <=> 5-O-(1-Carboxyvinyl)-3-phosphoshikimate. Phosphoenolpyruvate + Shikimate 3-phosphate <=> Orthophosphate + 5-O-(1-Carboxyvinyl)-3-phosphoshikimate (R03460, EC 2.5.1.19). Catalysed by 3-phosphoshikimate 1-carboxyvinyltransferase: aroA (RW095_23360).
Step 7: 5-O-(1-Carboxyvinyl)-3-phosphoshikimate => Chorismate. 5-O-(1-Carboxyvinyl)-3-phosphoshikimate <=> Chorismate + Orthophosphate (R01714, EC 4.2.3.5). Catalysed by chorismate synthase: aroC (RW095_24440).

## Tryptophan biosynthesis, chorismate => tryptophan (module M00023, complete in this genome)
Step 1: Chorismate => Anthranilate. Chorismate + Ammonia <=> Anthranilate + Pyruvate + H2O (R00985, EC 4.1.3.27). Catalysed by anthranilate synthase component I: trpE (RW095_33130); anthranilate synthase component II: RW095_33135. Alternatively: Chorismate + L-Glutamine <=> Anthranilate + Pyruvate + L-Glutamate (R00986, EC 4.1.3.27). Catalysed by anthranilate synthase component I: trpE; anthranilate synthase component II: RW095_33135.
Step 2: Anthranilate <=> N-(5-Phospho-D-ribosyl)anthranilate. N-(5-Phospho-D-ribosyl)anthranilate + Diphosphate <=> Anthranilate + 5-Phospho-alpha-D-ribose 1-diphosphate (R01073, EC 2.4.2.18). Catalysed by anthranilate phosphoribosyltransferase: trpD (RW095_33140).
Step 3: N-(5-Phospho-D-ribosyl)anthranilate <=> 1-(2-Carboxyphenylamino)-1-deoxy-D-ribulose 5-phosphate (R03509, EC 5.3.1.24). Catalysed by phosphoribosylanthranilate isomerase: RW095_16145.
Step 4: 1-(2-Carboxyphenylamino)-1-deoxy-D-ribulose 5-phosphate <=> Indoleglycerol phosphate. 1-(2-Carboxyphenylamino)-1-deoxy-D-ribulose 5-phosphate <=> Indoleglycerol phosphate + CO2 + H2O (R03508, EC 4.1.1.48). Catalysed by indole-3-glycerol phosphate synthase: trpC (RW095_33145).
Step 5: Indoleglycerol phosphate <=> L-Tryptophan. L-Serine + Indoleglycerol phosphate <=> L-Tryptophan + D-Glyceraldehyde 3-phosphate + H2O (R02722, EC 4.2.1.20). Catalysed by tryptophan synthase alpha chain: trpA (RW095_16160); tryptophan synthase beta chain: trpB (RW095_16150).

## Phenylalanine biosynthesis, chorismate => phenylpyruvate => phenylalanine (module M00024, complete in this genome)
Step 1: Chorismate <=> Prephenate (R01715, EC 5.4.99.5). Catalysed by chorismate mutase: RW095_22995; chorismate mutase / prephenate dehydratase: pheA (RW095_23345).
Step 2: Prephenate => Phenylpyruvate. Prephenate <=> Phenylpyruvate + H2O + CO2 (R01373, EC 4.2.1.51, 4.2.1.91). Catalysed by cyclohexadienyl dehydratase: RW095_34775; chorismate mutase / prephenate dehydratase: pheA.
Step 3: Phenylpyruvate <=> L-Phenylalanine. L-Phenylalanine + 2-Oxoglutarate <=> Phenylpyruvate + L-Glutamate (R00694, EC 2.6.1.57, 2.6.1.9). Catalysed by histidinol-phosphate aminotransferase: hisC (RW095_23350), hisC (RW095_33435), hisC (RW095_36865); aromatic-amino-acid transaminase: RW095_21015, RW095_30920.

## Tyrosine biosynthesis, chorismate => HPP => tyrosine (module M00025, complete in this genome)
Step 1: Chorismate <=> Prephenate. Reaction R01715 (RW095_22995, pheA), as in step 1 of module M00024.
Step 2: Prephenate <=> 3-(4-Hydroxyphenyl)pyruvate. Prephenate + NAD+ <=> 3-(4-Hydroxyphenyl)pyruvate + CO2 + NADH + H+ (R01728, EC 1.3.1.12). Catalysed by prephenate dehydrogenase: RW095_23355.
Step 3: 3-(4-Hydroxyphenyl)pyruvate <=> L-Tyrosine. L-Tyrosine + 2-Oxoglutarate <=> 3-(4-Hydroxyphenyl)pyruvate + L-Glutamate (R00734, EC 2.6.1.57, 2.6.1.9). Catalysed by histidinol-phosphate aminotransferase: hisC; aromatic-amino-acid transaminase: RW095_21015, RW095_30920.

## Further reactions
- Prephenate => L-Arogenate. Oxaloacetate + L-Arogenate <=> L-Aspartate + Prephenate (R01731, EC 2.6.1.57). Catalysed by aromatic-amino-acid transaminase: RW095_21015, RW095_30920.
- L-Arogenate => L-Phenylalanine. L-Arogenate <=> L-Phenylalanine + H2O + CO2 (R00691, EC 4.2.1.51, 4.2.1.91). Catalysed by cyclohexadienyl dehydratase: RW095_34775; chorismate mutase / prephenate dehydratase: pheA.
- 3-Dehydroshikimate => 3,4-Dihydroxybenzoate. 3-Dehydroshikimate <=> 3,4-Dihydroxybenzoate + H2O (R01627, EC 4.2.1.118). Catalysed by 3-dehydroshikimate dehydratase: RW095_11000.
- Shikimate <=> 3-Dehydroshikimate. Shikimate + NAD+ <=> 3-Dehydroshikimate + NADH + H+ (R06847, EC 1.1.1.24). Catalysed by quinate/shikimate dehydrogenase (NAD+): RW095_10990.
- Indoleglycerol phosphate <=> Indole. Indoleglycerol phosphate <=> Indole + D-Glyceraldehyde 3-phosphate (R02340, EC 4.2.1.20). Catalysed by tryptophan synthase alpha chain: trpA; tryptophan synthase beta chain: trpB.
- Indole => L-Tryptophan. L-Serine + Indole <=> L-Tryptophan + H2O (R00674, EC 4.2.1.20). Catalysed by tryptophan synthase alpha chain: trpA; tryptophan synthase beta chain: trpB.
- Quinate <=> 3-Dehydroquinate. Quinate + NAD+ <=> 3-Dehydroquinate + NADH + H+ (R01872, EC 1.1.1.24). Catalysed by quinate/shikimate dehydrogenase (NAD+): RW095_10990.

## Modules complete in this genome
- Shikimate pathway, phosphoenolpyruvate + erythrose-4P => chorismate (M00022)
- Tryptophan biosynthesis, chorismate => tryptophan (M00023)
- Phenylalanine biosynthesis, chorismate => phenylpyruvate => phenylalanine (M00024)
- Tyrosine biosynthesis, chorismate => HPP => tyrosine (M00025)
